MapMan bin: Protein modification > methylation
Species: Populus trichocarpa
Database: MapMan bin assignment (PLAZA 5.0)
Identifier: 18.10
Parent bin: Protein modification
Child terms with annotated genes: Protein modification > methylation > glutamate O-carboxy-methyltransferase (1); Protein modification > methylation > type-I arginine N-methyltransferase (PRMT10) (1); Protein modification > methylation > type-II arginine N-methyltransferase (PRMT7) (1); Protein modification > methylation > protein-S-isoprenylcysteine O-carboxy-methyltransferase (2)

Protein modification > methylation > glutamate O-carboxy-methyltransferase (1):
- LOC7478814 (uncharacterized LOC7478814)

Protein modification > methylation > type-I arginine N-methyltransferase (PRMT10) (1):
LOC18107646

Protein modification > methylation > type-II arginine N-methyltransferase (PRMT7) (1):
LOC7471624

Protein modification > methylation > protein-S-isoprenylcysteine O-carboxy-methyltransferase (2):
- LOC7456294 (protein-S-isoprenylcysteine O-methyltransferase A)
- LOC7477153 (protein-S-isoprenylcysteine O-methyltransferase A)
